# Penicillin and cephalosporin biosynthesis - Virgibacillus salarius
KEGG pathway vss00311
Organism: Virgibacillus salarius (Prokaryotes > Bacteria > Bacilli > Virgibacillus)
Derived from the reference map by orthology, which does not show that the pathway is active here.
Only part of this genome's gene assignments is listed here.
Class: Metabolism > Biosynthesis of other secondary metabolites

[Reactions]
* Cephalosporin C => (7R)-7-(5-Carboxy-5-oxopentanoyl)aminocephalosporinate. Cephalosporin C + H2O + Oxygen <=> (7R)-7-(5-Carboxy-5-oxopentanoyl)aminocephalosporinate + Ammonia + Hydrogen peroxide (R07400, EC 1.4.3.3). Catalysed by D-amino-acid oxidase: PD280_04580.
* Penicillin => Penicilloic acid. Penicillin + H2O <=> Penicilloic acid (R06363, EC 3.5.2.6). Catalysed by beta-lactamase class A: bla (PD280_04440).
